Styrene degradation in Sordaria macrospora (strain ATCC MYA-333 / DSM 997 / K(L3346) / K-hell)
Subsystem of Path2Models BMID000000141434, a genome-scale metabolic model of Sordaria macrospora (strain ATCC MYA-333 / DSM 997 / K(L3346) / K-hell). It holds 2 reactions and 2 genes.
The model assigns no subsystems; reactions are grouped by the KEGG pathway of their KEGG reaction, so a group may be only a fragment of its pathway. Arrows are two-way because the pipeline did not curate directions.

1. Homogentisate:oxygen 1,2-oxidoreductase (decyclizing) (MNXR2959_i), EC 1.13.11.5
   H(+) + 4-maleylacetoacetate <=> homogentisate + dioxygen  (intracellular)
   Genes: SMAC_00712

2. 4-fumarylacetoacetate fumarylhydrolase (MNXR2339_i), EC 3.7.1.2
   H2O + 4-fumarylacetoacetate(2-) <=> H(+) + acetoacetate + fumarate(2-)  (intracellular)
   Genes: SMAC_03257